One subsystem of Photobacterium_phosphoreum_A38_bc82_testmultiplegenomes (TheMEMOLab/SalmonMicrobialGenomeAtlas_SMGA), a genome-scale metabolic model of Photobacterium phosphoreum: 6 reactions and 9 genes.

1. (S)-3-Hydroxybutanoyl-coa[c] 3-epimerase
   (S)-3-hydroxybutanoyl-CoA(4-) <=> (R)-3-hydroxybutanoyl-CoA(4-)  (cytosol)
   Genes: Photobacterium_phosphoreum_A38_bc82__testmultiplegenomes.RAST.CDS.1500 or Photobacterium_phosphoreum_A38_bc82__testmultiplegenomes.RAST.CDS.1501 or Photobacterium_phosphoreum_A38_bc82__testmultiplegenomes.RAST.CDS.2451 or Photobacterium_phosphoreum_A38_bc82__testmultiplegenomes.RAST.CDS.1502

2. acetolactate decarboxylase, EC 4.1.1.5
   (S)-2-Acetolactate + proton => (R)-Acetoin + Carbon dioxide  (cytosol)
   Genes: Photobacterium_phosphoreum_A38_bc82__testmultiplegenomes.RAST.CDS.355

3. glutaryl-CoA dehydrogenase
   Flavin adenine dinucleotide oxidized + glutaryl-CoA(5-) + proton => crotonoyl-CoA(4-) + Carbon dioxide + Flavin adenine dinucleotide reduced  (cytosol)
   Genes: Photobacterium_phosphoreum_A38_bc82__testmultiplegenomes.RAST.CDS.1185

4. acyl-CoA dehydrogenase (butanoyl-CoA), EC 1.3.1.44, 1.3.1.9, 1.3.99.2
   crotonoyl-CoA(4-) + proton + Nicotinamide adenine dinucleotide - reduced <=> Butanoyl-CoA + Nicotinamide adenine dinucleotide  (cytosol)
   Genes: Photobacterium_phosphoreum_A38_bc82__testmultiplegenomes.RAST.CDS.1184

5. acyl-CoA dehydrogenase (butanoyl-CoA)
   Butanoyl-CoA + Flavin adenine dinucleotide oxidized => crotonoyl-CoA(4-) + Flavin adenine dinucleotide reduced  (cytosol)
   Genes: Photobacterium_phosphoreum_A38_bc82__testmultiplegenomes.RAST.CDS.1185

6. succinate-semialdehyde dehydrogenase (NADP), reversible
   Water + Nicotinamide adenine dinucleotide phosphate + Succinic semialdehyde <=> 2 proton + Nicotinamide adenine dinucleotide phosphate - reduced + Succinate  (cytosol)
   Genes: Photobacterium_phosphoreum_A38_bc82__testmultiplegenomes.RAST.CDS.263 or Photobacterium_phosphoreum_A38_bc82__testmultiplegenomes.RAST.CDS.264

Subsystem: Butanoate metabolism